# Nucleotide excision repair - Mucilaginibacter sediminis
KEGG pathway msew03420
Organism: Mucilaginibacter sediminis (Prokaryotes > Bacteria > Bacteroidota > Mucilaginibacter)
Genes are placed on KEGG's reference pathway by orthology. The organism may not use every step.
Only part of this genome's gene assignments is listed here.
Class: Genetic Information Processing > Replication and repair

Genes:
- uvrB (ACFGVS_16075): excinuclease ABC subunit B [K03702]
